DUMP biosynthesis in Tardiphaga robiniae

Class: Pyrimidine metabolism. Proteins placed by automatic annotation (unreviewed entries).

Sub-pathway: dUMP from dCTP (dUTP route)
Step 2 of 2: dUTP diphosphatase (EC 3.6.1.23). Genes: dut (A4A58_28475, A0A163YXN5)
  dUTP + H2O = dUMP + diphosphate + H(+) [RHEA:10248]
